One subsystem of AGORA2 Vibrio furnissii CIP 102972, a genome-scale metabolic model of Vibrio furnissii CIP 102972, version 2.01: 13 reactions and 21 genes.

reaction | equation | compartment | EC | gene rule | PMID
3,4-Dihydroxy-2-butanone-4-phosphate synthase | D-ribulose 5-phosphate(2-) => 3,4-dihydroxy-2-butanone 4-phosphate + Formate + H+ | cytosol | 4.1.99.12 | (VFA_RS14525 or VFA_RS06060 or VFA_RS03840) and (VFA_RS03840 or VFA_RS13560) | -
riboflavin synthase | 4-(1-D-Ribitylamino)-5-aminouracil + 3,4-dihydroxy-2-butanone 4-phosphate => 6,7-Dimethyl-8-(1-D-ribityl)lumazine + 2 H2O + phosphate | cytosol | 2.5.1.9 | VFA_RS03835 or ribH | -
riboflavin synthase | 2 6,7-Dimethyl-8-(1-D-ribityl)lumazine => 4-(1-D-Ribitylamino)-5-aminouracil + Riboflavin | cytosol | 2.5.1.9 | VFA_RS03845 or VFA_RS06605 | -
Riboflavin Kinase | ATP + Riboflavin => ADP + FMN + H+ | cytosol | 2.7.1.26 | VFA_RS20695 and VFA_RS20695 | -
FMN Adenylyltransferase | ATP + FMN + H+ => FAD + Diphosphate | cytosol | 2.7.7.2 | VFA_RS20695 and VFA_RS20695 | -
FMN reductase | FMN + H+ + NADH => Reduced FMN + NAD+ | cytosol | 1.5.1.29 | FIU11_RS08525 or FIU11_RS13800 | -
Ferroxidase | 4 Fe2+ + 4 H+ + O2 => 4 Fe3+ + 2 H2O | cytosol | 1.16.3.1 | VFA_RS02400 | -
GTP cyclohydrolase II | GTP + 3 H2O => 2,5-Diamino-6-hydroxy-4-(5-phosphoribosylamino)-pyrimidine + Formate + 2 H+ + Diphosphate | cytosol | 3.5.4.25 | VFA_RS03840 or VFA_RS06060 or VFA_RS14525 | -
diaminohydroxyphosphoribosylaminopyrimidine deaminase | 2,5-Diamino-6-hydroxy-4-(5-phosphoribosylamino)-pyrimidine + H2O + H+ => 5-Amino-6-(5-phosphoribosylamino)uracil + Ammonium | cytosol | 3.5.4.26 | (VFA_RS03850 and VFA_RS03850) or (VFA_RS15635 or VFA_RS17100 or guaD) | -
5-amino-6-(5-phosphoribosylamino)uracil reductase | 5-Amino-6-(5-phosphoribosylamino)uracil + H+ + NADPH => 5-Amino-6-(5-phosphoribitylamino)uracil + NADP+ | cytosol | 1.1.1.193 | VFA_RS03850 or VFA_RS03850 | -
pyrimidine phosphatase | 5-Amino-6-(5-phosphoribitylamino)uracil + H2O => 4-(1-D-Ribitylamino)-5-aminouracil + phosphate | cytosol | 3.1.3.- | - | -
GTP diphosphokinase | ATP + GTP => AMP + Guanosine 3-diphosphate 5-triphosphate + H+ | cytosol | 2.7.6.5 | VFA_RS21360 or VFA_RS19050 or relA | -
5-Nucleotidase (dTMP) | H2O + NMN => phosphate + N-Ribosylnicotinamide | cytosol | 3.1.3.35, 3.1.3.5, 3.1.3.89 | VFA_RS03315 or VFA_RS17300 | -

Genes: VFA_RS03850, VFA_RS14525, VFA_RS06060, VFA_RS03840, VFA_RS13560, VFA_RS15635, VFA_RS17100, guaD, VFA_RS02400, VFA_RS20695, FIU11_RS08525, FIU11_RS13800, VFA_RS21360, VFA_RS19050, relA, VFA_RS03315, VFA_RS17300, VFA_RS03835, ribH, VFA_RS03845, VFA_RS06605

Subsystem: Vitamin B2 metabolism